A KEGG organism pathway
Organism: Candidatus Nitrospira allomarina (Prokaryotes > Bacteria > Nitrospirota > Nitrospira)
The steps and any description are KEGG's general ones. This genome's genes are matched to them by orthology.

Genes:
  PP769_06480: D-alanine--D-alanine ligase [K01921; EC 6.3.2.4]
  PP769_10340: D-alanine--D-alanine ligase [K01921; EC 6.3.2.4]
  PP769_12200: ATP-grasp domain-containing protein [K01921; EC 6.3.2.4]
  alr (PP769_13400): alanine racemase [K01775; EC 5.1.1.1]
  PP769_06440: UDP-N-acetylmuramoyl-tripeptide--D-alanyl-D-alanine ligase [K01929; EC 6.3.2.10]
  mraY (PP769_06445): phospho-N-acetylmuramoyl-pentapeptide-transferase [K01000; EC 2.7.8.13]
  murG (PP769_06460): undecaprenyldiphospho-muramoylpentapeptide beta-N-acetylglucosaminyltransferase [K02563; EC 2.4.1.227]

The pathway described above: Vancomycin resistance - Candidatus Nitrospira allomarina
KEGG pathway nall01502
Class: Human Diseases > Drug resistance: antimicrobial
